GMP biosynthesis in Enorma shizhengliae

Class: Purine metabolism. Proteins placed by automatic annotation (unreviewed entries).

Sub-pathway: GMP from XMP (L-Gln route)
Step 1 of 1: GMP synthase (glutamine-hydrolyzing) (EC 6.3.5.2). Genes: guaA (GJE22_08405, A0A7K0GBS9)
  XMP + L-glutamine + ATP + H2O = GMP + L-glutamate + AMP + diphosphate + 2 H(+) [RHEA:11680]
